Pyruvate oxidation in Dehalogenimonas etheniformans GP

Genome GCF_014672715.2 (Chloroflexota); 4 of 10 orthologous groups present.

- PorA, Pyruvate:ferredoxin oxidoreductase or related 2-oxoacid:ferredoxin oxidoreductase, alpha subunit (COG0674; EC 1.2.7.1): HX448_RS02985 (WP_162485977.1, 574 aa), HX448_RS04030 (WP_102330511.1, 391 aa)
- PorB, Pyruvate:ferredoxin oxidoreductase or related 2-oxoacid:ferredoxin oxidoreductase, beta subunit (COG1013; EC 1.2.7.1): HX448_RS02990 (WP_102330689.1, 289 aa), HX448_RS04035 (WP_102330510.1, 306 aa)
- PorG, Pyruvate:ferredoxin oxidoreductase or related 2-oxoacid:ferredoxin oxidoreductase, gamma subunit (COG1014; EC 1.2.7.1): HX448_RS02985 (WP_162485977.1, 574 aa), HX448_RS04020 (WP_226846880.1, 186 aa), HX448_RS06400 (WP_102330085.1, 198 aa)
- PorD, Pyruvate:ferredoxin oxidoreductase or related 2-oxoacid:ferredoxin oxidoreductase, delta subunit (COG1144; EC 1.2.7.1): HX448_RS00500 (WP_190259882.1, 505 aa), HX448_RS02450 (WP_102330594.1, 501 aa), HX448_RS04025 (WP_102330512.1, 98 aa)
Not found in this genome: AcoB (COG0022), AceF (COG0508), AcoA (COG1071), PflD (COG1882), AceE (COG2609), PDC1 (COG3961)
